One subsystem of EMBL GEMs Anaerobium acetethylicum GluBS11, a genome-scale metabolic model of Anaerobium acetethylicum GluBS11: 27 reactions and 22 genes.
The model file names no subsystems; reactions are grouped by the subsystem or pathway that their identifiers have in BiGG, VMH, KEGG or MetaCyc, so a group may be only a fragment of its pathway.

reaction | equation | compartment | EC | gene rule | PMID
Adenosylmethionine decarboxylase | S-Adenosyl-L-methionine + H+ -> S-Adenosylmethioninamine + CO2 | cytosol | 4.1.1.50 | WP_091230972.1 | -
Spermidine synthase | S-Adenosylmethioninamine + Putrescine -> 5-Methylthioadenosine + H+ + Spermidine | cytosol | 2.5.1.16 | WP_091230967.1 | -
Methylthioadenosine nucleosidase | 5-Methylthioadenosine + H2O -> 5-Methylthio-D-ribose + Adenine | cytosol | 3.2.2.9 | WP_091231481.1 | -
5-methylthioribose kinase | 5-Methylthio-D-ribose + ATP -> ADP + H+ + 5-Methylthio-5-deoxy-D-ribose 1-phosphate | cytosol | 2.7.1.100 | - | -
5-methylthioribose-1-phosphate isomerase | 5-Methylthio-5-deoxy-D-ribose 1-phosphate <-> 5-Methylthio-5-deoxy-D-ribulose 1-phosphate | cytosol | 5.3.1.23 | WP_091228405.1 | -
5-Methylthio-5-deoxy-D-ribulose 1-phosphate dehydratase | 5-Methylthio-5-deoxy-D-ribulose 1-phosphate -> H2O + 2,3-diketo-5-methylthio-1-phosphopentane | cytosol | 4.2.1.109 | - | -
Carbamoyl-phosphate synthase (glutamine-hydrolysing) | 2 ATP + L-Glutamine + H2O + Bicarbonate -> 2 ADP + Carbamoyl phosphate + L-Glutamate + 2 H+ + Phosphate | cytosol | 6.3.5.5 | WP_091237055.1 and WP_091237056.1 | -
Ornithine carbamoyltransferase | Carbamoyl phosphate + Ornithine <-> L-Citrulline + H+ + Phosphate | cytosol | 2.1.3.3 | WP_091232242.1 | -
Argininosuccinate synthase | L-Aspartate + ATP + L-Citrulline -> AMP + N(omega)-(L-Arginino)succinate + H+ + Diphosphate | cytosol | 6.3.4.5 | WP_091229273.1 or WP_091232858.1 | -
Argininosuccinate lyase | N(omega)-(L-Arginino)succinate <-> L-Arginine + Fumarate | cytosol | 4.3.2.1 | WP_091229209.1 | -
Arginine decarboxylase | L-Arginine + H+ -> Agmatine + CO2 | cytosol | 4.1.1.19 | WP_091230970.1 | -
Agmatinase | Agmatine + H2O -> Putrescine + Urea | cytosol | 3.5.3.11 | WP_091230964.1 | -
N-acetylglutamate synthase | Acetyl-CoA + L-Glutamate -> N-Acetyl-L-glutamate + CoA + H+ | cytosol | 2.3.1.1 | WP_091232986.1 | -
Acetylglutamate kinase | N-Acetyl-L-glutamate + ATP -> N-Acetyl-L-glutamyl 5-phosphate + ADP | cytosol | 2.7.2.8 | WP_091232864.1 | -
N-acetyl-g-glutamyl-phosphate reductase | N-Acetyl-L-glutamate 5-semialdehyde + NADP+ + Phosphate <-> N-Acetyl-L-glutamyl 5-phosphate + H+ + NADPH | cytosol | 1.2.1.38 | WP_091232861.1 | -
Acetylornithine transaminase | N2-Acetyl-L-ornithine + 2-Oxoglutarate <-> N-Acetyl-L-glutamate 5-semialdehyde + L-Glutamate | cytosol | 2.6.1.11 | WP_091232866.1 | -
N-acetylornithine deacetylase | N-Acetyl-L-glutamate 5-semialdehyde + H2O -> Acetate + L-Glutamate 5-semialdehyde | cytosol | - | - | -
L-glutamate 5-semialdehyde dehydratase (spontaneous) | L-Glutamate 5-semialdehyde -> 1-Pyrroline-5-carboxylate + H+ + H2O | cytosol | - | none (spontaneous) | -
Pyrroline-5-carboxylate reductase | 1-Pyrroline-5-carboxylate + 2 H+ + NADPH -> NADP+ + L-Proline | cytosol | 1.5.1.2 | WP_091233773.1 | -
Pyrroline-5-carboxylate reductase(nadh) | 1-Pyrroline-5-carboxylate + 2 H+ + NADH -> NAD+ + L-Proline | cytosol | 1.5.99.8 | WP_091233773.1 | -
Glutamate 5-kinase | ATP + L-Glutamate -> ADP + L-Glutamate 5-phosphate | cytosol | 2.7.2.11 | WP_091228978.1 | -
Glutamate-5-semialdehyde dehydrogenase | L-Glutamate 5-phosphate + H+ + NADPH -> L-Glutamate 5-semialdehyde + NADP+ + Phosphate | cytosol | 1.2.1.41 | WP_091228967.1 | -
2-keto-4-methylthiobutyrate transamination | L-Glutamate + 2-keto-4-methylthiobutyrate -> 2-Oxoglutarate + L-Methionine | cytosol | 2.6.1.5, 2.6.1.57 | WP_091230506.1 | -
Ornithine transaminase | 2-Oxoglutarate + Ornithine -> L-Glutamate + L-Glutamate 5-semialdehyde | cytosol | 2.6.1.13 | WP_091232866.1 | -
Ornithine Decarboxylase | H+ + Ornithine -> CO2 + Putrescine | cytosol | 4.1.1.17 | WP_091230970.1 | -
Succinate-semialdehyde dehydrogenase (NAD) | H2O + NAD+ + Succinic semialdehyde -> 2 H+ + NADH + Succinate | cytosol | 1.2.1.24 | WP_091236096.1 or WP_091236924.1 | -
Succinate-semialdehyde dehydrogenase (NADP) | H2O + NADP+ + Succinic semialdehyde -> 2 H+ + NADPH + Succinate | cytosol | 1.2.1.79 | WP_091236924.1 | -

Genes: WP_091232864.1, WP_091232986.1, WP_091232866.1, WP_091230972.1, WP_091230964.1, WP_091232861.1, WP_091230970.1, WP_091229209.1, WP_091229273.1, WP_091232858.1, WP_091237055.1, WP_091237056.1, WP_091228967.1, WP_091228978.1, WP_091231481.1, WP_091228405.1, WP_091232242.1, WP_091233773.1, WP_091230967.1, WP_091236096.1, WP_091236924.1, WP_091230506.1

Subsystem: Arginine and proline metabolism